# Oxidative phosphorylation - Deinococcus actinosclerus
KEGG pathway dab00190
Organism: Deinococcus actinosclerus (Prokaryotes > Bacteria > Deinococcota > Deinococcus)
Genes are placed on KEGG's reference pathway by orthology. The organism may not use every step.
Class: Metabolism > Energy metabolism

Reactions
  Ubiquinone + NADH + H+ => Ubiquinol + NAD+. Ubiquinone + NADH + H+ + 4 H+ <=> Ubiquinol + NAD+ + 4 H+ (R11945, EC 7.1.1.2). Catalysed by NADH-quinone oxidoreductase subunit B: AUC44_13420.

Other genes on the map
  AUC44_13425: NADH-quinone oxidoreductase subunit
  AUC44_13415: NADH-quinone oxidoreductase subunit

Modules complete in this genome
  Succinate dehydrogenase, prokaryotes (M00149)
